# Biosynthesis of various plant secondary metabolites - Xenorhabdus nematophila ATCC 19061
KEGG pathway xne00999
Organism: Xenorhabdus nematophila ATCC 19061 (Prokaryotes > Bacteria > Enterobacteria > Xenorhabdus)
Projected from a reference pathway through KEGG orthologs, so not all of it need apply to this organism.
Class: Metabolism > Biosynthesis of other secondary metabolites

Reactions:
L-Methionine => S-Adenosyl-L-methionine. Orthophosphate + Diphosphate + S-Adenosyl-L-methionine <=> ATP + L-Methionine + H2O (R00177, EC 2.5.1.6). Catalysed by S-adenosylmethionine synthetase: metK (XNC1_1024).
3-Dehydroshikimate => 3,5-Dehydroshikimate. 3-Dehydroshikimate + NADP+ <=> 3,5-Dehydroshikimate + NADPH + H+ (R12885, EC 1.1.1.25). Catalysed by shikimate dehydrogenase: aroE (XNC1_0354).
